# Selenocompound metabolism - Aquimarina rhodophyticola
KEGG pathway arho00450
Organism: Aquimarina rhodophyticola (Prokaryotes > Bacteria > Bacteroidota > Aquimarina)
Projected from a reference pathway through KEGG orthologs, so not all of it need apply to this organism.
Only part of this genome's gene assignments is listed here.
Class: Metabolism > Metabolism of other amino acids

[Reactions]
* Selenate => Adenylyl selenate. ATP + Selenate <=> Diphosphate + Adenylyl selenate (R04929, EC 2.7.7.4). Catalysed by sulfate adenylyltransferase subunit 2: cysD (ACE939_10645).
* L-Selenocystathionine => Selenohomocysteine. L-Selenocystathionine + H2O <=> Selenohomocysteine + Ammonia + Pyruvate (R04941, EC 4.4.1.13). Catalysed by cysteine-S-conjugate beta-lyase: ACE939_04490.
* Selenohomocysteine => L-Selenomethionine. Selenohomocysteine + 5-Methyltetrahydropteroyltri-L-glutamate <=> L-Selenomethionine + Tetrahydropteroyltri-L-glutamate (R09365, EC 2.1.1.13). Catalysed by 5-methyltetrahydrofolate--homocysteine methyltransferase: metH (ACE939_10605).
